Pathway: Amphetamine addiction - Myotis brandtii (Brandt's bat)
KEGG pathway myb05031
Organism: Myotis brandtii (Brandt's bat) (Eukaryotes > Animals > Mammals > Chiroptera)
Derived from the reference map by orthology, which does not show that the pathway is active here.
Class: Human Diseases > Substance dependence

Amphetamine is a psychostimulant drug that exerts persistent addictive effects. Most addictive drugs increase extracellular concentrations of dopamine (DA) in nucleus accumbens (NAc) and medial prefrontal cortex (mPFC), projection areas of mesocorticolimbic DA neurons and key components of the "brain reward circuit". Amphetamine achieves this elevation in extracellular levels of DA by promoting efflux from synaptic terminals. Acute administration of amphetamine induces phosphorylation of cAMP response element-binding protein (CREB) and expression of a number of immediate early genes (IEGs), such as c-fos. The IEGs is likely to initiate downstream molecular events, which may have important roles in the induction and maintenance of addictive states. Chronic exposure to amphetamine induces a unique transcription factor delta FosB, which plays an essential role in long-term adaptive changes in the brain.

[Interactions and regulation (reference wiring, genes placed by orthology)]
* Dopamine activates DRD1.
* Amfetamine (INN) inhibits MAOA/MAOB.
* PRKCA/PRKCB/PRKCG activates SLC6A3.
* SLC6A3 binds STX1A.
* L-Glutamate activates GRIN1 group (GRIN1, GRIN2A, GRIN2B, GRIN2C, GRIN2D, GRIN3A, GRIN3B) and GRIA1 group (GRIA1, GRIA2, GRIA3, GRIA4).
* Calcium cation binds CALML6 group (CALML6, CALML4, CALM2, CALM1, CALM3, CALML3, CALML5, 102256865 [CALM]).
* CALML6 group activates CAMK2D group (CAMK2D, CAMK2A, CAMK2B, CAMK2G, CAMK4).
* CAMK2D group activates CREB1 group (CREB1, ATF2, ATF4, CREB3, CREB3L1, CREB3L2, CREB3L3, CREB3L4, CREB5, ATF6B).
* CREB1 group induces expression of PDYN, ARC and FOS.
* Amfetamine (INN) activates CAMK2A group (CAMK2D, CAMK2A, CAMK2B, CAMK2G).
* CAMK2A group activates SLC6A3.
* DRD1 activates 102252262 [GNAS]/102255448 [GNAS].
* 102252262 [GNAS]/102255448 [GNAS] activates ADCY5.
* ADCY5 activates 3',5'-Cyclic AMP.
* 3',5'-Cyclic AMP activates PRKACB/PRKACA.
* PRKACB/PRKACA activates GRIA1 group, GRIN1 group and CACNA1C/CACNA1D by phosphorylation.
* PPP1R1B inhibits PPP1CC group (PPP1CC, PPP1CA, PPP1CB, 102253559 [PPP1C]).
* PPP1CC group inhibits CREB1 group by dephosphorylation.
* CALML6 group activates PPP3CA group (PPP3CA, PPP3CB, PPP3CC, PPP3R2, PPP3R1).
* CREB1 group induces expression of FOSB.
* FOSB binds JUN, SIRT1 and HDAC1/HDAC2.
* FOSB represses expression of FOS.
* SIRT1 represses expression of FOS.
* HDAC1/HDAC2 represses expression of FOS.

[Genes]
* MAOA (102262229): amine oxidase [flavin-containing] A [K00274; EC 1.4.3.4]
* MAOB (102262546): monoamine oxidase B [K00274; EC 1.4.3.4]
* DDC (102254659): dopa decarboxylase [K01593; EC 4.1.1.28, 4.1.1.105]
* CALML6 (102240022): calmodulin like 6 [K02183]
* CALML4 (102242522): calmodulin like 4 [K02183]
* CALM2 (102244216): calmodulin 2 [K02183]
* CALM1 (102251233): calmodulin 1 [K02183]
* CALM3 (102251350): calmodulin 3 [K02183]
* CALML3 (102253504): calmodulin-like protein 3 [K02183]
* CALML5 (102253811): calmodulin like 5 [K02183]
* 102256865: calmodulin [K02183]
* PRKCA (102260557): protein kinase C alpha [K02677; EC 2.7.11.13]
* DRD1 (102248577): dopamine receptor D1 [K04144]
* PRKACB (102244919): protein kinase cAMP-activated catalytic subunit beta [K04345; EC 2.7.11.11]
* PRKACA (102252927): protein kinase cAMP-activated catalytic subunit alpha [K04345; EC 2.7.11.11]
* PPP3CA (102245752): protein phosphatase 3 catalytic subunit alpha [K04348; EC 3.1.3.16]
* PPP3CB (102251300): protein phosphatase 3 catalytic subunit beta [K04348; EC 3.1.3.16]
* PPP3CC (102264111): protein phosphatase 3 catalytic subunit gamma [K04348; EC 3.1.3.16]
* ATF4 (102238786): activating transcription factor 4 [K04374]
* FOS (102246307): Fos proto-oncogene, AP-1 transcription factor subunit [K04379]
* JUN (102260808): Jun proto-oncogene, AP-1 transcription factor subunit [K04448]
* ATF2 (102241887): activating transcription factor 2 [K04450]
* CAMK2D (102252254): calcium/calmodulin dependent protein kinase II delta [K04515; EC 2.7.11.17]
* CAMK2A (102257317): calcium/calmodulin dependent protein kinase II alpha [K04515; EC 2.7.11.17]
* CAMK2B (102260966): calcium/calmodulin dependent protein kinase II beta [K04515; EC 2.7.11.17]
* CAMK2G (102262365): calcium/calmodulin dependent protein kinase II gamma [K04515; EC 2.7.11.17]
* STX1A (102245260): syntaxin 1A [K04560]
* 102252262: guanine nucleotide-binding protein G(s) subunit alpha isoforms short [K04632]
* 102255448: neuroendocrine secretory protein 55 [K04632]
* CACNA1C (102240225): calcium voltage-gated channel subunit alpha1 C [K04850]
* CACNA1D (102259218): calcium voltage-gated channel subunit alpha1 D [K04851]
* SLC6A3 (102244563): solute carrier family 6 member 3 [K05036]
* GRIA1 (102242763): glutamate ionotropic receptor AMPA type subunit 1 [K05197]
* GRIA2 (102247019): glutamate ionotropic receptor AMPA type subunit 2 [K05198]
* GRIA3 (102245142): glutamate ionotropic receptor AMPA type subunit 3 [K05199]
* GRIA4 (102254773): glutamate ionotropic receptor AMPA type subunit 4 [K05200]
* GRIN1 (102240692): glutamate ionotropic receptor NMDA type subunit 1 [K05208]
* GRIN2A (102245838): glutamate ionotropic receptor NMDA type subunit 2A [K05209]
* GRIN2B (102249136): glutamate ionotropic receptor NMDA type subunit 2B [K05210]
* GRIN2C (102264015): glutamate ionotropic receptor NMDA type subunit 2C [K05211]
* GRIN2D (102257658): glutamate ionotropic receptor NMDA type subunit 2D [K05212]
* GRIN3A (102257766): glutamate ionotropic receptor NMDA type subunit 3A [K05213]
* GRIN3B (102257196): glutamate ionotropic receptor NMDA type subunit 3B [K05214]
* CAMK4 (102254489): calcium/calmodulin dependent protein kinase IV [K05869; EC 2.7.11.17]
* CREB1 (102246867): cAMP responsive element binding protein 1 [K05870]
* HDAC1 (102242800): histone deacetylase 1 [K06067; EC 3.5.1.98]
* HDAC2 (102243153): histone deacetylase 2 [K06067; EC 3.5.1.98]
* PPP3R2 (102247129): protein phosphatase 3 regulatory subunit B, beta [K06268]
* PPP3R1 (102250711): protein phosphatase 3 regulatory subunit B, alpha [K06268]
* PPP1CC (102239740): protein phosphatase 1 catalytic subunit gamma [K06269; EC 3.1.3.16]
* PPP1CA (102244214): protein phosphatase 1 catalytic subunit alpha [K06269; EC 3.1.3.16]
* PPP1CB (102248545): protein phosphatase 1 catalytic subunit beta [K06269; EC 3.1.3.16]
* 102253559: serine/threonine-protein phosphatase PP1-gamma catalytic subunit [K06269; EC 3.1.3.16]
* ADCY5 (102257731): adenylate cyclase 5 [K08045; EC 4.6.1.1]
* SLC18A1 (102246774): solute carrier family 18 member A1 [K08155]
* FOSB (102254662): FosB proto-oncogene, AP-1 transcription factor subunit [K09029]
* CREB5 (102240701): cAMP responsive element binding protein 5 [K09047]
* CREB3 (102241829): cAMP responsive element binding protein 3 [K09048]
* CREB3L1 (102244833): cAMP responsive element binding protein 3 like 1 [K09048]
* CREB3L2 (102245296): cAMP responsive element binding protein 3 like 2 [K09048]
* CREB3L3 (102251355): cAMP responsive element binding protein 3 like 3 [K09048]
* CREB3L4 (102258024): cAMP responsive element binding protein 3 like 4 [K09048]
* ATF6B (102261840): activating transcription factor 6 beta [K09049]
* SIRT1 (102240165): sirtuin 1 [K11411; EC 2.3.1.286]
* PPP1R1B (102245087): protein phosphatase 1 regulatory inhibitor subunit 1B [K15494]
* PDYN (102261808): prodynorphin [K15840]
* ARC (102250632): activity-regulated cytoskeleton-associated protein [K15867]
* PRKCB (102243136): protein kinase C beta [K19662; EC 2.7.11.13]
* PRKCG (102249897): protein kinase C gamma [K19663; EC 2.7.11.13]
